Organism: Flammeovirga MY04, genome GCF_001682195.2 (Bacteroidota); 12 of 14 orthologous groups of one pathway present.

- GlnS, Glutamyl-tRNA synthetase (COG0008; EC 6.1.1.17): MY04_RS02235 (WP_066205701.1, 569 aa), MY04_RS02240 (WP_066205703.1, 514 aa), MY04_RS17345 (WP_066211747.1, 301 aa)
  tRNA(Glu) + L-glutamate + ATP = L-glutamyl-tRNA(Glu) + AMP + diphosphate
- HemA, Glutamyl-tRNA reductase (COG0373; EC 1.2.1.70): MY04_RS09060 (WP_066208833.1, 413 aa), MY04_RS10630 (WP_066209496.1, 419 aa)
  (S)-4-amino-5-oxopentanoate + tRNA(Glu) + NADP(+) = L-glutamyl-tRNA(Glu) + NADPH + H(+)
- HemL, Glutamate-1-semialdehyde aminotransferase (COG0001; EC 5.4.3.8): MY04_RS07025 (WP_066208031.1, 429 aa)
  (S)-4-amino-5-oxopentanoate = 5-aminolevulinate
- HemB, Delta-aminolevulinic acid dehydratase (porphobilinogen synthase) (COG0113; EC 4.2.1.24): MY04_RS02420 (WP_066205790.1, 323 aa)
  2 5-aminolevulinate = porphobilinogen + 2 H2O + H(+)
- HemC, Porphobilinogen deaminase (COG0181; EC 2.5.1.61): MY04_RS16920 (WP_066211602.1, 308 aa)
  4 porphobilinogen + H2O = hydroxymethylbilane + 4 NH4(+)
- HemD, Uroporphyrinogen-III synthase (COG1587; EC 4.2.1.75): MY04_RS16425 (WP_066211372.1, 259 aa)
  hydroxymethylbilane = uroporphyrinogen III + H2O
- HemE, Uroporphyrinogen-III decarboxylase (COG0407; EC 4.1.1.37): MY04_RS04500 (WP_066206942.1, 342 aa)
  uroporphyrinogen III + 4 H(+) = coproporphyrinogen III + 4 CO2
- HemF, Coproporphyrinogen III oxidase, oxygen-dependent (COG0408; EC 1.3.3.3): MY04_RS09805 (WP_066209116.1, 303 aa)
  coproporphyrinogen III + O2 + 2 H(+) = protoporphyrinogen IX + 2 CO2 + 2 H2O
- HemN, Coproporphyrinogen III oxidase, SAM-dependent (COG0635; EC 1.3.98.3): MY04_RS02595 (WP_066205883.1, 375 aa), MY04_RS20125 (WP_066212787.1, 454 aa)
  coproporphyrinogen III + 2 S-adenosyl-L-methionine = protoporphyrinogen IX + 2 5'-deoxyadenosine + 2 L-methionine + 2 CO2
- HemY, Protoporphyrinogen IX oxidase (COG1232; EC 1.3.3.4): MY04_RS05795 (WP_066207568.1, 440 aa), MY04_RS09130 (WP_066208860.1, 508 aa)
  protoporphyrinogen IX + 3 O2 = protoporphyrin IX + 3 H2O2
- HemH, Protoheme ferro-lyase (ferrochelatase) (COG0276; EC 4.99.1.1): MY04_RS04140 (WP_066206751.1, 349 aa)
- CysG2, Siroheme synthase (precorrin-2 oxidase/ferrochelatase domain) (COG1648; EC 1.3.1.76): MY04_RS09340 (WP_066213169.1, 192 aa)
  precorrin-2 + NAD(+) = sirohydrochlorin + NADH + 2 H(+)
Not found in this genome: FldA (COG0716), HemJ (COG1981)

Pathway or system: Heme biosynthesis.
